Organism: Fusarium pseudoanthophilum. Proteins placed by automatic annotation (unreviewed entries).

Sub-pathway: (R,R)-butane-2,3-diol from pyruvate
Step 2 of 3: acetolactate decarboxylase (EC 4.1.1.5). Genes: FPANT_12733 (A0A8H5KGN5)
  (2S)-2-acetolactate + H(+) = (R)-acetoin + CO2 [RHEA:21580]

Pathway: (R,R)-butane-2,3-diol biosynthesis (polyol metabolism) in Fusarium pseudoanthophilum.
